Organism: Duncaniella muris. Proteins placed by automatic annotation (unreviewed entries).

Sub-pathway: UMP from uridine
Step 1 of 1: uridine/cytidine kinase (EC 2.7.1.48). Genes: C5O23_13780 (A0A2V1ILQ5)
  cytidine + ATP = CMP + ADP + H(+) [RHEA:24674]
  uridine + ATP = UMP + ADP + H(+) [RHEA:16825]

Pathway: UMP biosynthesis via salvage pathway (pyrimidine metabolism) in Duncaniella muris.
